EMBL GEMs Propionispora vibrioides DSM 13305: Murein Recycling
Organism: Propionispora vibrioides DSM 13305
16 reactions and 12 genes.
The model file names no subsystems; reactions are grouped by the subsystem or pathway that their identifiers have in BiGG, VMH, KEGG or MetaCyc, so a group may be only a fragment of its pathway.

1. D-alanine-D-alanine dipeptidase, EC 3.4.13.22
   D-Alanyl-D-alanine + H2O => 2 D-Alanine  (cytosol)
   Genes: WP_091744163.1

2. Murein D,D-endopeptidase (murein4px4px4p) (periplasm)
   H2O + Three disacharide linked murein units (tetrapeptide crosslinked tetrapeptide (A2pm->D-ala) & tetrapeptide corsslinked tetrapeptide (A2pm->D-ala)) (middle of chain) => Three disacharide linked murein units (tetrapeptide crosslinked tetrapeptide (A2pm->D-ala), one uncrosslinked tetrapaptide) (middle of chain)  (periplasm)

3. Murein lytic transglycosylase (murein4px4p4p) (periplasm)
   Three disacharide linked murein units (tetrapeptide crosslinked tetrapeptide (A2pm->D-ala), one uncrosslinked tetrapaptide) (middle of chain) => N-Acetyl-D-glucosamine(anhydrous)N-Acetylmuramyl-tetrapeptide + Two disacharide linked murein units, tetrapeptide corsslinked tetrapeptide (A2pm->D-ala) (middle of chain)  (periplasm)
   Genes: WP_091744052.1 or WP_091744944.1 or WP_091745399.1

4. N-Acetyl-D-glucosamine(anhydrous)N-Acetylmuramyl-tetrapeptide amidase (periplasm)
   N-Acetyl-D-glucosamine(anhydrous)N-Acetylmuramyl-tetrapeptide + H2O => L-alanine-D-glutamate-meso-2,6-diaminoheptanedioate-D-alanine + N-Acetyl-D-glucosamine(anhydrous)N-Acetylmuramic acid  (periplasm)
   Genes: WP_091744039.1

5. Tetrapeptide L,D-carboxypeptidase (periplasm)
   L-alanine-D-glutamate-meso-2,6-diaminoheptanedioate-D-alanine + H2O => L-alanine-D-glutamate-meso-2,6-diaminoheptanedioate + D-Alanine  (periplasm)

6. Tripeptide (LalaDgluMdap) transport via ABC system (periplasm)
   ATP [cytosol] + H2O [cytosol] + L-alanine-D-glutamate-meso-2,6-diaminoheptanedioate [periplasm] => L-alanine-D-glutamate-meso-2,6-diaminoheptanedioate [cytosol] + ADP [cytosol] + H+ [cytosol] + Phosphate [cytosol]

7. L-alanyl-gamma-D-glutamyl-meso-diaminopimelate hydrolase
   L-alanine-D-glutamate-meso-2,6-diaminoheptanedioate + H2O => Meso-2,6-Diaminoheptanedioate + L-alanine-D-glutamate  (cytosol)

8. L-alanyl-gamma-glutamate epimerase, EC 5.1.1.20
   L-alanine-D-glutamate <=> L-alanine-L-glutamate  (cytosol)

9. L-alanyl-gamma-L-glutamate peptidase, EC 3.4.13.18
   L-alanine-L-glutamate + H2O => L-Alanine + L-Glutamate  (cytosol)
   Genes: WP_091751721.1

10. N-Acetyl-D-glucosamine(anhydrous)N-Acetylmuramyl-tetrapeptide L,D-carboxypeptidase (periplasmic)
   N-Acetyl-D-glucosamine(anhydrous)N-Acetylmuramyl-tetrapeptide + H2O => D-Alanine + N-Acetyl-D-glucosamine(anhydrous)N-Acetylmuramyl-tripeptide  (periplasm)

11. N-Acetyl-D-glucosamine(anhydrous)N-Acetylmuramyl-tripeptide amidase (periplasm)
   N-Acetyl-D-glucosamine(anhydrous)N-Acetylmuramyl-tripeptide + H2O => L-alanine-D-glutamate-meso-2,6-diaminoheptanedioate + N-Acetyl-D-glucosamine(anhydrous)N-Acetylmuramic acid  (periplasm)
   Genes: WP_091744039.1

12. Murein D,D-endopeptidase (murein4px4p) (periplasm)
   H2O + Two disacharide linked murein units, tetrapeptide corsslinked tetrapeptide (A2pm->D-ala) (middle of chain) => Two linked disacharide tetrapeptide murein units (uncrosslinked, middle of chain)  (periplasm)

13. Murein lytic transglycosylase (murein4p4p) (periplasm)
   Two linked disacharide tetrapeptide murein units (uncrosslinked, middle of chain) => 2 N-Acetyl-D-glucosamine(anhydrous)N-Acetylmuramyl-tetrapeptide  (periplasm)
   Genes: WP_091744052.1 or WP_091744944.1 or WP_091745399.1

14. Murein L,D-endopeptidase (murein5px3p) (periplasm)
   H2O + Two disacharide linked murein units, pentapeptide corsslinked tripeptide (A2pm->A2pm) (middle of chain) => Two linked disacharide pentapeptide and tripeptide murein units (uncrosslinked, middle of chain)  (periplasm)
   Genes: WP_091743876.1 or WP_091744381.1 or WP_091744836.1 or WP_091745440.1 or WP_091745450.1 or WP_091750822.1

15. Murein lytic transglycosylase (murein4p3p) (periplasm)
   Two linked disacharide tetrapeptide and tripeptide murein units (uncrosslinked, middle of chain) => N-Acetyl-D-glucosamine(anhydrous)N-Acetylmuramyl-tripeptide + N-Acetyl-D-glucosamine(anhydrous)N-Acetylmuramyl-tetrapeptide  (periplasm)
   Genes: WP_091744052.1 or WP_091744944.1 or WP_091745399.1

16. Murein lytic transglycosylase (murein3p3p) (periplasm)
   Two linked disacharide tripeptide murein units (uncrosslinked, middle of chain) => 2 N-Acetyl-D-glucosamine(anhydrous)N-Acetylmuramyl-tripeptide  (periplasm)
   Genes: WP_091744052.1 or WP_091744944.1 or WP_091745399.1